Organism: Chara braunii
Source: MapMan bin assignment (PLAZA 5.0)

Genes assigned to this bin (1):
- CBR_g19595

MapMan bin: Photosynthesis > photorespiration > glycolate oxidase
Identifier: 1.3.2
Parent bin: Photosynthesis > photorespiration
